L-serine biosynthesis in Belnapia rosea

Class: Amino-acid biosynthesis. Proteins placed by automatic annotation (unreviewed entries).

Sub-pathway: L-serine from 3-phospho-D-glycerate
Step 1 of 3: phosphoglycerate dehydrogenase (EC 1.1.1.95); 2-oxoglutarate reductase (EC 1.1.1.399). Genes: SAMN04487779_1001203 (A0A1G6JMP9), SAMN04487779_101762 (A0A1G6ZQQ3)
  (2R)-3-phosphoglycerate + NAD(+) = 3-phosphooxypyruvate + NADH + H(+) [RHEA:12641]
  (R)-2-hydroxyglutarate + NAD(+) = 2-oxoglutarate + NADH + H(+) [RHEA:49612]
Step 2 of 3: phosphoserine transaminase (EC 2.6.1.52). Genes: SAMN04487779_101763 (A0A1G6ZR89)
  O-phospho-L-serine + 2-oxoglutarate = 3-phosphooxypyruvate + L-glutamate [RHEA:14329]
Step 3 of 3: phosphoserine phosphatase (EC 3.1.3.3). Genes: SAMN04487779_101025 (A0A1G6W136)
  O-phospho-D-serine + H2O = D-serine + phosphate [RHEA:24873]
  O-phospho-L-serine + H2O = L-serine + phosphate [RHEA:21208]
